Reproductive meristem phase change

Organism: Medicago truncatula
Source: Plant Reactome R-MTR-9608575; GO: vegetative to reproductive phase transition of meristem (GO:0010228)

Inferred computationally, by protein orthology, from the curated rice pathway; names of forms and residue numbers follow that pathway's proteins.

Part of: Reproductive structure development

Steps (the source gives no order; links and order are inferred where one step's product is used by another):

1. Localization of GRF6
Reaction: LOC25482044 [cytosol] -> LOC25482044 [nucleoplasm]
Next: step 2

2. GRF6:GIF1 complex formation
Reaction: Homologues of GIF1 + LOC25482044 -> GRF6:GIF1 complex
Location: nucleoplasm
Where:
  Homologues of GIF1 = any of LOC11409518, LOC25499695
  GRF6:GIF1 complex = complex of Homologues of GIF1, LOC25482044

3. Localization of SPL17
Reaction: Homologues of SPL17 [cytosol] -> Homologues of SPL17 [nucleoplasm]
Where:
  Homologues of SPL17 = any of LOC11430800, gene2991

4. Localization of IDS1
Reaction: Homologues of IDS1 [cytosol] -> Homologues of IDS1 [nucleoplasm]
Where:
  Homologues of IDS1 = any of LOC11406478, LOC11425769

5. Localization of SNB
Reaction: Homologues of IDS1 [cytosol] -> Homologues of IDS1 [nucleoplasm]

6. Localization of SPL14
Reaction: LOC11430800 [cytosol] -> LOC11430800 [nucleoplasm]

7. Conversion of inactive cytokinin to active cytokinin
Reaction: H2O + 9-ribosyl-trans-zeatin 5'-phosphate [cytosol] -> trans-zeatin [cytosol] + D-ribose 5-phosphate [cytosol]
Catalyst: LOC25483697 [cytosol], hydrolase activity, hydrolyzing N-glycosyl compounds (EC 3.2.2)
Where:
  D-ribose 5-phosphate = D-ribofuranose 5-phosphate(2-)

8. Localization of AFB2
Reaction: LOC11429111 [cytosol] -> LOC11429111 [nucleoplasm]

9. Localization of TIR1
Reaction: LOC25484780 [cytosol] -> LOC25484780 [nucleoplasm]

Members (10): LOC11406478, LOC11409518, LOC11425769, LOC11429111, LOC11430800, LOC25482044, LOC25483697, LOC25484780, LOC25499695, gene2991